VEGFA: predicted functional interactions
Reactome functional interaction network. Organism: Homo sapiens.

VEGFA has a predicted functional interaction (classifier score) with CRYAB (0.91), FN1 (0.92).